A KEGG organism pathway
Organism: Ziziphus jujuba (Chinese jujube) (Eukaryotes > Plants > Eudicots > Buckthorn family)
Genes are placed on KEGG's reference pathway by orthology. The organism may not use every step.

## Reaction sequence 1 (genes listed for only part of it)
Step 1: Propanoyl-CoA <=> Propenoyl-CoA. Reaction R04432 or R12356. No gene is listed for this step.
Step 2: Propenoyl-CoA <=> 3-Hydroxypropionyl-CoA. 3-Hydroxypropionyl-CoA <=> Propenoyl-CoA + H2O (R03045, EC 4.2.1.17). Catalysed by enoyl-CoA hydratase: 107418973.
Step 3: 3-Hydroxypropionyl-CoA => 3-Hydroxypropanoate. 3-Hydroxypropanoate + CoA <=> 3-Hydroxypropionyl-CoA + H2O (R03158, EC 3.1.2.4). Catalysed by 3-hydroxyisobutyryl-CoA hydrolase: 107412886, 107412891, 107412943, 107416122, 107419751, 107424200, 107424205, 107429442, 107431861.
Step 4: 3-Hydroxypropanoate <=> 3-Oxopropanoate. 3-Hydroxypropanoate + NAD+ <=> 3-Oxopropanoate + NADH + H+ (R01608, EC 1.1.1.59). Catalysed by 3-hydroxyisobutyrate/3-hydroxypropionate dehydrogenase: 107405710.
Step 5: 3-Oxopropanoate => Acetyl-CoA. 3-Oxopropanoate + CoA + NAD+ <=> Acetyl-CoA + CO2 + NADH + H+ (R00705, EC 1.2.1.18, 1.2.1.27). Catalysed by malonate-semialdehyde dehydrogenase (acetylating) / methylmalonate-semialdehyde dehydrogenase: 107426539, 125424115. Alternatively: 3-Oxopropanoate + CoA + NADP+ <=> Acetyl-CoA + CO2 + NADPH + H+ (R00706, EC 1.2.1.18). Catalysed by malonate-semialdehyde dehydrogenase (acetylating) / methylmalonate-semialdehyde dehydrogenase: 107426539, 125424115.

## Further reactions
* (2S,3R)-3-Hydroxybutane-1,2,3-tricarboxylate <=> Succinate. (2S,3R)-3-Hydroxybutane-1,2,3-tricarboxylate <=> Pyruvate + Succinate (R00409, EC 4.1.3.30). Catalysed by isocitrate/methylisocitrate lyase: 107417040.
* Propanoyl-CoA <=> Propionyladenylate. Propionyladenylate + CoA <=> AMP + Propanoyl-CoA (R00926, EC 6.2.1.1). Catalysed by acetyl-CoA synthetase: 107427952.
* Propionyladenylate <=> Propanoate. ATP + Propanoate <=> Diphosphate + Propionyladenylate (R01354, EC 6.2.1.1). Catalysed by acetyl-CoA synthetase: 107427952.
* Thiamin diphosphate + 2-Oxobutanoate => 2-(alpha-Hydroxypropyl)thiamine diphosphate. 2-Oxobutanoate + Thiamin diphosphate <=> 2-(alpha-Hydroxypropyl)thiamine diphosphate + CO2 (R10996, EC 1.2.4.4). Catalysed by 2-oxoisovalerate dehydrogenase E1 component subunit alpha: 107423467, 107425622; 2-oxoisovalerate dehydrogenase E1 component subunit beta: 107419342.
* 2-(alpha-Hydroxypropyl)thiamine diphosphate + Enzyme N6-(lipoyl)lysine <=> Enzyme N6-(S-propyldihydrolipoyl)lysine + Thiamin diphosphate (R10997, EC 1.2.4.4). Catalysed by 2-oxoisovalerate dehydrogenase E1 component subunit alpha: 107423467, 107425622; 2-oxoisovalerate dehydrogenase E1 component subunit beta: 107419342.
* Enzyme N6-(S-propyldihydrolipoyl)lysine => Enzyme N6-(dihydrolipoyl)lysine + Propanoyl-CoA. Propanoyl-CoA + Enzyme N6-(dihydrolipoyl)lysine <=> CoA + Enzyme N6-(S-propyldihydrolipoyl)lysine (R10998, EC 2.3.1.168). Catalysed by 2-oxoisovalerate dehydrogenase E2 component (dihydrolipoyl transacylase): 107433166.
* Enzyme N6-(dihydrolipoyl)lysine => Enzyme N6-(lipoyl)lysine. Enzyme N6-(dihydrolipoyl)lysine + NAD+ <=> Enzyme N6-(lipoyl)lysine + NADH + H+ (R07618, EC 1.8.1.4). Catalysed by dihydrolipoyl dehydrogenase: 107433276, 107433340.
* Acetyl-CoA => Malonyl-CoA. ATP + Acetyl-CoA + HCO3- <=> ADP + Orthophosphate + Malonyl-CoA (R00742, EC 6.4.1.2). Catalysed by acetyl-CoA carboxylase, biotin carboxylase subunit: 107417663; acetyl-CoA carboxylase carboxyl transferase subunit alpha: 107430748; acetyl-CoA carboxylase carboxyl transferase subunit beta: accD (27963856); acetyl-CoA carboxylase biotin carboxyl carrier protein: 107412493, 107415896; acetyl-CoA carboxylase / biotin carboxylase 1: 107420964.
* Malonyl-CoA => Acetyl-CoA. Malonyl-CoA <=> Acetyl-CoA + CO2 (R00233, EC 4.1.1.9). Catalysed by malonyl-CoA decarboxylase: 107420719.
* (S)-Methylmalonate semialdehyde => Propanoyl-CoA. (S)-Methylmalonate semialdehyde + CoA + NAD+ <=> Propanoyl-CoA + CO2 + NADH + H+ (R00935, EC 1.2.1.27). Catalysed by malonate-semialdehyde dehydrogenase (acetylating) / methylmalonate-semialdehyde dehydrogenase: 107426539, 125424115.
* Succinate <=> Succinyl-CoA. GTP + Succinate + CoA <=> GDP + Orthophosphate + Succinyl-CoA (R00432, EC 6.2.1.4). Catalysed by succinyl-CoA synthetase alpha subunit: 107417844; succinyl-CoA synthetase beta subunit: 107425789.
* 2-Hydroxybutanoic acid <=> 2-Oxobutanoate. 2-Hydroxybutanoic acid + NAD+ <=> 2-Oxobutanoate + NADH + H+ (R01000, EC 1.1.1.27). Catalysed by L-lactate dehydrogenase: 107418882.

## Other genes on the map
* 107406525: acyl-coenzyme
* 107417184: acyl-coenzyme
* 107430263: peroxisomal acyl-coenzyme
* 107430862: acyl-coenzyme

Name of this pathway: Propanoate metabolism - Ziziphus jujuba (Chinese jujube)
KEGG pathway zju00640
Class: Metabolism > Carbohydrate metabolism
